# Cell wall organisation > pectin > modification and degradation > polygalacturonase activities > non-catalytic polygalacturonase regulator

Organism: Punica granatum
Source: MapMan bin assignment (PLAZA 5.0)

Genes assigned to this bin (3):
- PGR083G2400
- PGR102G0178
- PGR119G0914

Identifier: 21.3.5.1.4
Parent bin: Cell wall organisation > pectin > modification and degradation > polygalacturonase activities
